# Riboflavin metabolism - Candidatus Mycobacterium methanotrophicum
KEGG pathway mmeh00740
Organism: Candidatus Mycobacterium methanotrophicum (Prokaryotes > Bacteria > Actinomycetota > Mycobacterium)
The steps and any description are KEGG's general ones. This genome's genes are matched to them by orthology.
Only part of this genome's gene assignments is listed here.
Class: Metabolism > Metabolism of cofactors and vitamins

Reactions:
2,5-Diamino-6-(5-phospho-D-ribosylamino)pyrimidin-4(3H)-one => 5-Amino-6-(5'-phosphoribosylamino)uracil. 2,5-Diamino-6-(5-phospho-D-ribosylamino)pyrimidin-4(3H)-one + H2O <=> 5-Amino-6-(5'-phosphoribosylamino)uracil + Ammonia (R03459, EC 3.5.4.26). Catalysed by diaminohydroxyphosphoribosylaminopyrimidine deaminase / 5-amino-6-(5-phosphoribosylamino)uracil reductase: ribD (M5I08_12385).
5-Amino-6-(5'-phosphoribosylamino)uracil => 5-Amino-6-(5'-phospho-D-ribitylamino)uracil. 5-Amino-6-(5'-phospho-D-ribitylamino)uracil + NADP+ <=> 5-Amino-6-(5'-phosphoribosylamino)uracil + NADPH + H+ (R03458, EC 1.1.1.193). Catalysed by diaminohydroxyphosphoribosylaminopyrimidine deaminase / 5-amino-6-(5-phosphoribosylamino)uracil reductase: ribD.
5-Amino-6-(1-D-ribitylamino)uracil + L-3,4-Dihydroxybutan-2-one 4-phosphate => 6,7-Dimethyl-8-(D-ribityl)lumazine. 5-Amino-6-(1-D-ribitylamino)uracil + L-3,4-Dihydroxybutan-2-one 4-phosphate <=> 6,7-Dimethyl-8-(D-ribityl)lumazine + 2 H2O + Orthophosphate (R04457, EC 2.5.1.78). Catalysed by 6,7-dimethyl-8-ribityllumazine synthase: ribH (M5I08_12415).
Riboflavin => FMN. ATP + Riboflavin <=> ADP + FMN (R00549, EC 2.7.1.26). Catalysed by riboflavin kinase / FMN adenylyltransferase: M5I08_18830.
FMN => FAD. ATP + FMN <=> Diphosphate + FAD (R00161, EC 2.7.7.2). Catalysed by riboflavin kinase / FMN adenylyltransferase: M5I08_18830.
Reduced FMN => Dimethylbenzimidazole. Reduced FMN + Oxygen <=> Dimethylbenzimidazole + D-Erythrose 4-phosphate + H2O (R09083, EC 1.13.11.79). Catalysed by 5,6-dimethylbenzimidazole synthase: bluB (M5I08_22965).
